Pathway: Carbapenem biosynthesis - Methylocapsa sp. D3K7
KEGG pathway medk00332
Organism: Methylocapsa sp. D3K7 (Prokaryotes > Bacteria > Alphaproteobacteria > Methylocapsa)
The steps and any description are KEGG's general ones. This genome's genes are matched to them by orthology.
Class: Metabolism > Biosynthesis of other secondary metabolites

Reactions
L-Glutamate => L-Glutamyl 5-phosphate. ATP + L-Glutamate <=> ADP + L-Glutamyl 5-phosphate (R00239, EC 2.7.2.11). Catalysed by glutamate 5-kinase: proB (QEV83_14735).
L-Glutamyl 5-phosphate => L-Glutamate 5-semialdehyde. L-Glutamate 5-semialdehyde + Orthophosphate + NADP+ <=> L-Glutamyl 5-phosphate + NADPH + H+ (R03313, EC 1.2.1.41). Catalysed by glutamate-5-semialdehyde dehydrogenase: QEV83_14730.
